MapMan bin: Vesicle trafficking > post-Golgi trafficking > vesicle tethering > RAB5-RAB7-dependent pathway > RAB5 nucleotide exchange factor (VPS9)
Species: Punica granatum
Database: MapMan bin assignment (PLAZA 5.0)
Identifier: 22.3.4.5.2
Parent bin: Vesicle trafficking > post-Golgi trafficking > vesicle tethering > RAB5-RAB7-dependent pathway

Genes assigned to this bin (2):
- PGR044G0368
- PGR102G0292
